Organism: Streptomyces oceani. Proteins placed by automatic annotation (unreviewed entries).

Sub-pathway: (S)-allantoin from urate
Step 1 of 3: factor independent urate hydroxylase (EC 1.7.3.3). Genes: AN216_08815 (A0A1E7KKE7)
  urate + O2 + H2O = 5-hydroxyisourate + H2O2 [RHEA:21368]

Pathway: urate degradation (purine metabolism) in Streptomyces oceani.
